EMBL GEMs Salsuginibacillus kocurii DSM 18087: Alternate Carbon Metabolism
Organism: Salsuginibacillus kocurii DSM 18087
92 reactions and 74 genes.
The model file names no subsystems; reactions are grouped by the subsystem or pathway that their identifiers have in BiGG, VMH, KEGG or MetaCyc, so a group may be only a fragment of its pathway.

reaction | equation | compartment | EC | gene rule | PMID
2-dehydro-D-gluconate reductase (NADH) | H+ + NADH + 2-Dehydro-D-gluconate => D-Gluconate + NAD+ | cytosol | - | WP_018923617.1 | -
5-dehydro-D-gluconate reductase | 5-Dehydro-D-gluconate + H+ + NADPH <=> D-Gluconate + NADP+ | cytosol | 1.1.1.69 | WP_018924888.1 | -
Gluconokinase | ATP + D-Gluconate => 6-Phospho-D-gluconate + ADP + H+ | cytosol | 2.7.1.12 | WP_018921981.1 or WP_018922637.1 | -
2-dehydro-D-gluconate reductase (NADPH) | H+ + NADPH + 2-Dehydro-D-gluconate => D-Gluconate + NADP+ | cytosol | 1.1.1.215 | WP_018923617.1 | -
2hh24dd hydratase | H2O + 2-Hydroxyhepta-2-4-dienedioate => 2,4-Dihydroxyhept-2-enedioate | cytosol | - | - | -
2,4-dihydroxyhept-2-ene-1,7-dioic acid aldolase | 2,4-Dihydroxyhept-2-enedioate => Pyruvate + Succinic semialdehyde | cytosol | 4.1.2.52 | - | -
Methylisocitrate lyase | Methylisocitrate <=> Pyruvate + Succinate | cytosol | 4.1.3.30 | WP_018922890.1 | -
3-oxoacid CoA-transferase (Succinyl-CoA: 3-methylbutanoate) | Succinyl-CoA + 3-Methylbutanoic acid <=> Succinate + Isovaleryl-CoA | cytosol | - | - | -
4-methyl-2-oxopentaoate dehydrogenase (ferredoxin) | 4-Methyl-2-oxopentanoate + CoA + Ferredoxin (oxidized form 4:2) <=> CO2 + H+ + Isovaleryl-CoA + Ferredoxin (reduced form 4:2) | cytosol | - | - | -
Butyraldehyde:ferredoxin oxidoreductase | Butanal + H2O + Ferredoxin (oxidized form 4:2) <=> Butyrate (n-C4:0) + 3 H+ + Ferredoxin (reduced form 4:2) | cytosol | - | - | -
3-methyl-2-oxobutanoate dehydrogenase (ferredoxin) | 3-Methyl-2-oxobutanoate + CoA + Ferredoxin (oxidized form 4:2) <=> CO2 + H+ + Isobutyryl-CoA + Ferredoxin (reduced form 4:2) | cytosol | - | - | -
3-methyl-2-oxopentanoate dehydrogenase (ferredoxin) | (S)-3-Methyl-2-oxopentanoate + CoA + Ferredoxin (oxidized form 4:2) <=> CO2 + H+ + 2-Methylbutanoyl-CoA + Ferredoxin (reduced form 4:2) | cytosol | - | - | -
Arbutin 6-phosphate glucohydrolase | Arbutin 6-phosphate + H2O => D-Glucose 6-phosphate + Hydroquinone | cytosol | 3.2.1.86 | WP_018923954.1 | -
Phosphoglucomutase | D-Glucose 1-phosphate <=> D-Glucose 6-phosphate | cytosol | 5.4.2.5 | WP_018924375.1 | -
Alcohol dehydrogenase (methanol) | Methanol + NAD+ <=> Formaldehyde + H+ + NADH | cytosol | 1.1.1.244 | WP_018922676.1 | -
Alcohol dehydrogenase (glycerol) | D-Glyceraldehyde + H+ + NADH <=> Glycerol + NAD+ | cytosol | 1.1.1.72 | WP_083910794.1 | -
Glycerol kinase | ATP + Glycerol => ADP + Glycerol 3-phosphate + H+ | cytosol | 2.7.1.30 | WP_018921969.1 or WP_083910776.1 | -
Glycerol-3-phosphate dehydrogenase (NADP) | Glycerol 3-phosphate + NADP+ <=> Dihydroxyacetone phosphate + H+ + NADPH | cytosol | 1.1.1.94 | WP_018922223.1 | -
Rhamnulose-1-phosphate aldolase | L-Rhamnulose 1-phosphate <=> Dihydroxyacetone phosphate + L-Lactaldehyde | cytosol | 4.1.2.19 | - | -
Tagatose-bisphosphate aldolase | D-Tagatose 1,6-biphosphate <=> Dihydroxyacetone phosphate + Glyceraldehyde 3-phosphate | cytosol | 4.1.2.40 | - | -
Lactaldehyde dehydrogenase | H2O + L-Lactaldehyde + NAD+ => 2 H+ + L-Lactate + NADH | cytosol | 1.2.1.22 | WP_018922740.1 or WP_018923453.1 or WP_018924004.1 | -
Lacaldehyde reductase (S-propane-1,2-diol forming) | H+ + L-Lactaldehyde + NADH <=> (S)-Propane-1,2-diol + NAD+ | cytosol | 1.1.1.77 | WP_018923425.1 or WP_083910794.1 | -
Alcohol dehydrogenase (butanol) | NAD+ + Butanol <=> Butanal + H+ + NADH | cytosol | 1.1.1, 1.1.1.- | WP_018922676.1 or WP_083910794.1 | -
Aldehyde dehydrogenase (butanal, NAD) | Butanal + H2O + NAD+ => Butyrate (n-C4:0) + 2 H+ + NADH | cytosol | - | WP_018922740.1 or WP_018924004.1 | -
Aldehyde dehydrogenase (propanal, NADP) | H2O + NADP+ + Propanal => 2 H+ + NADPH + Propionate (n-C3:0) | cytosol | - | WP_018923453.1 | -
Acetate-CoA ligase (ADP-forming) | ATP + CoA + Propionate (n-C3:0) => ADP + Phosphate + Propanoyl-CoA | cytosol | 6.2.1.13 | WP_018924232.1 | -
2-methylcitrate synthase | H2O + Oxaloacetate + Propanoyl-CoA => 2-Methylcitrate + CoA + H+ | cytosol | 2.3.3.5 | - | -
2-methylcitrate dehydratase | 2-Methylcitrate => Cis-2-Methylaconitate + H2O | cytosol | 4.2.1.79 | - | -
2-methylisocitrate dehydratase | Cis-2-Methylaconitate + H2O <=> Methylisocitrate | cytosol | 4.2.1.99 | WP_018922745.1 | -
Phosphate acetyltransferase | Phosphate + Propanoyl-CoA => CoA + Propanoyl phosphate | cytosol | 2.3.1.8 | WP_018923225.1 | -
Propionate kinase | ADP + Propanoyl phosphate <=> ATP + Propionate (n-C3:0) | cytosol | 2.7.2.15 | WP_018921736.1 | -
Allantoate amidohydrolase | Allantoate + 2 H+ + 2 H2O => CO2 + 2 Ammonium + (-)-Ureidoglycolate | cytosol | 3.5.3.9 | WP_018923487.1 or WP_018924037.1 | -
N-acetyl-D-mannosamine kinase | N-Acetyl-D-mannosamine + ATP => N-Acetyl-D-mannosamine 6-phosphate + ADP + H+ | cytosol | 2.7.1.60 | WP_018921938.1 | -
N-acetylmannosamine 6-phosphate epimerase | N-Acetyl-D-mannosamine 6-phosphate <=> N-Acetyl-D-glucosamine 6-phosphate | cytosol | 5.1.3.9 | WP_018924030.1 | -
N-acetylglucosamine-6-phosphate deacetylase | N-Acetyl-D-glucosamine 6-phosphate + H2O => Acetate + D-Glucosamine 6-phosphate | cytosol | 3.5.1.25 | WP_018922956.1 | -
Glucosamine-6-phosphate deaminase | D-Glucosamine 6-phosphate + H2O => D-Fructose 6-phosphate + Ammonium | cytosol | 3.5.99.6 | WP_018922955.1 | -
Mannitol-1-phosphate 5-dehydrogenase | D-Mannitol 1-phosphate + NAD+ <=> D-Fructose 6-phosphate + H+ + NADH | cytosol | 1.1.1.17 | WP_018922603.1 | -
Mannose-6-phosphate isomerase | D-Mannose 6-phosphate <=> D-Fructose 6-phosphate | cytosol | 5.3.1.8 | WP_018921887.1 | -
Sorbitol-6-phosphate dehydrogenase | NAD+ + D-Sorbitol 6-phosphate <=> D-Fructose 6-phosphate + H+ + NADH | cytosol | 1.1.1.140 | WP_018924508.1 | -
L-fucose isomerase | D Arabinose <=> D-Ribulose | cytosol | 5.3.1.3 | WP_051081171.1 | -
L-arabinose isomerase | L-Arabinose <=> L-Ribulose | cytosol | 5.3.1.4 | WP_018924974.1 | -
L-ribulokinase (L-ribulose) | ATP + L-Ribulose => ADP + H+ + L-Ribulose 5-phosphate | cytosol | 2.7.1.16 | WP_018924973.1 | -
L-ribulose-phosphate 4-epimerase | L-Ribulose 5-phosphate <=> D-Xylulose 5-phosphate | cytosol | 5.1.3.4 | WP_018924972.1 | -
6-phospho-beta-glucosidase | H2O + 6pgg c => D-Glucose 6-phosphate + D-Glucose | cytosol | - | WP_018923954.1 | -
Xylose isomerase | D-Glucose <=> D-Fructose | cytosol | 5.3.1.5 | WP_018922986.1 | -
Hexokinase (D-fructose:ATP) | ATP + D-Fructose => ADP + D-Fructose 6-phosphate + H+ | cytosol | 2.7.1.4 | WP_018923537.1 | -
3,5-cyclic-nucleotide phosphodiesterase | H2O + Cyclic diguanosine monophosphate => H+ + 5-Phosphoguanylyl(3->5)guanosine | cytosol | - | WP_018921704.1 or WP_018921861.1 or WP_018922842.1 or WP_018922852.1 or WP_018922879.1 or WP_018923032.1 or WP_018924397.1 | -
Beta-fructofuranosidase | H2O + Sucrose 6-phosphate => D-Fructose + D-Glucose 6-phosphate | cytosol | 3.2.1.26 | WP_018921771.1 | -
Formyl-CoA Transferase | Formyl-CoA + Oxalate <=> Formate + Oxalyl-CoA | cytosol | 2.8.3.16 | WP_018922058.1 | -
Fructose-1-phosphate kinase | ATP + D-Fructose 1-phosphate => ADP + D-Fructose 1,6-bisphosphate + H+ | cytosol | 2.7.1.56 | WP_018921767.1 | -
Galactarate dehydratase | D-Galactarate => 5-Dehydro-4-deoxy-D-glucarate + H2O | cytosol | 4.2.1.42 | WP_018922063.1 | -
5-dehydro-4-deoxyglucarate aldolase | 5-Dehydro-4-deoxy-D-glucarate => 2-Hydroxy-3-oxopropanoate + Pyruvate | cytosol | 4.1.2.20 | - | -
Tartronate semialdehyde reductase | 2-Hydroxy-3-oxopropanoate + H+ + NADH <=> (R)-Glycerate + NAD+ | cytosol | 1.1.1.60 | WP_018921504.1 | -
Galactokinase | ATP + D-Galactose <=> ADP + Alpha-D-Galactose 1-phosphate + H+ | cytosol | 2.7.1.6 | - | -
UDPglucose--hexose-1-phosphate uridylyltransferase | Alpha-D-Galactose 1-phosphate + UDPglucose <=> D-Glucose 1-phosphate + UDPgalactose | cytosol | 2.7.7.12 | - | -
UDPglucose 4-epimerase | UDPglucose <=> UDPgalactose | cytosol | 5.1.3.2 | WP_018923072.1 | -
Glucarate dehydratase | D-Glucarate => 5-Dehydro-4-deoxy-D-glucarate + H2O | cytosol | 4.2.1.40 | WP_018922022.1 | -
Galactitol-1-phosphate dehydrogenase | Galactitol 1-phosphate + NAD+ <=> H+ + NADH + D-Tagatose 6-phosphate | cytosol | 1.1.1.251, 1.1.1. | WP_018922815.1 | -
Phosphofructokinase | ATP + D-Tagatose 6-phosphate => ADP + H+ + D-Tagatose 1,6-biphosphate | cytosol | 2.7.1.56 | WP_018921712.1 | -
Hydroxypyruvate reductase (NADH) | H+ + Hydroxypyruvate + NADH => (R)-Glycerate + NAD+ | cytosol | 1.1.1.81 | WP_018921980.1 or WP_018923617.1 or WP_018924899.1 | -
Hydroxypyruvate reductase (NADPH) | H+ + Hydroxypyruvate + NADPH => (R)-Glycerate + NADP+ | cytosol | 1.1.1.81 | WP_018923617.1 | -
Ketoinositol reductase | Myo-Inositol + NADP+ <=> H+ + NADPH + 2-Inosose | cytosol | - | WP_018922125.1 | -
Malate decarboxylating oxidoreductase (decarboxylating) | D-Malate + NAD+ => CO2 + NADH + Pyruvate | cytosol | 1.1.1.83 | WP_018923221.1 | -
Maltodextrin glucosidase (maltoheptaose) | H2O + Maltoheptaose => D-Glucose + Maltohexaose | cytosol | 3.2.1.20 | WP_018924276.1 | -
Maltodextrin glucosidase (maltohexaose) | H2O + Maltohexaose => D-Glucose + Maltopentaose | cytosol | 3.2.1.20 | WP_018924276.1 | -
Maltodextrin glucosidase (maltopentaose) | H2O + Maltopentaose => D-Glucose + Maltotetraose | cytosol | 3.2.1.74 | WP_018924276.1 | -
Maltodextrin glucosidase (maltotetraose) | H2O + Maltotetraose => D-Glucose + Maltotriose | cytosol | - | WP_018924276.1 | -
Maltodextrin glucosidase (maltotriose) | H2O + Maltotriose => D-Glucose + Maltose | cytosol | 3.2.1.20 | WP_018924276.1 | -
Methylmalonyl-CoA mutase | Succinyl-CoA => (S)-Methylmalonyl-CoA | cytosol | - | WP_051081155.1 | -
Methylmalonyl-CoA decarboxylase | H+ + (S)-Methylmalonyl-CoA => CO2 + Propanoyl-CoA | cytosol | 4.1.1.9 | - | -
Methylmalonyl-CoA epimerase | (R)-Methylmalonyl-CoA <=> (S)-Methylmalonyl-CoA | cytosol | 5.1.99.1 | WP_018923901.1 or WP_083910751.1 | -
Methylmalonyl-CoA mutase | Succinyl-CoA => (R)-Methylmalonyl-CoA | cytosol | 5.4.99.2 | WP_051081155.1 | -
2-oxopent-4-enoate hydratase | H2O + 2-Oxopent-4-enoate => 4-Hydroxy-2-oxopentanoate | cytosol | 4.2.1.80 | - | -
4-hydroxy-2-oxopentanoate aldolase | 4-Hydroxy-2-oxopentanoate => Acetaldehyde + Pyruvate | cytosol | 4.1.3.39 | - | -
Aldehyde dehydrogenase (acetaldehyde, NAD) | Acetaldehyde + H2O + NAD+ => Acetate + 2 H+ + NADH | cytosol | 1.2.1.5 | WP_018922019.1 or WP_018922740.1 or WP_018923045.1 or WP_018923425.1 or WP_018923453.1 or WP_018924004.1 | -
Aldehyde dehydrogenase (acetaldehyde, NADP) | Acetaldehyde + H2O + NADP+ => Acetate + 2 H+ + NADPH | cytosol | 1.2.1.5 | WP_018922740.1 or WP_018923453.1 | -
Phenylacetate-CoA ligase | ATP + CoA + Phenylacetic acid => AMP + Phenylacetyl-CoA + Diphosphate | cytosol | 6.2.1.30 | WP_018923066.1 | -
Phosphoglycolate phosphatase | 2-Phosphoglycolate + H2O => Glycolate + Phosphate | cytosol | 3.1.3.18 | WP_018921935.1 or WP_018922361.1 or WP_018924859.1 or WP_083910798.1 | -
Phosphomannomutase | D-Mannose 1-phosphate <=> D-Mannose 6-phosphate | cytosol | 5.4.2.8 | WP_018924247.1 | -
Mannose 6-phosphate phosphatase | H2O + D-Mannose 6-phosphate => D-Mannose + Phosphate | cytosol | - | WP_018921851.1 | -
Hexokinase (D-mannose:ATP) | ATP + D-Mannose => ADP + H+ + D-Mannose 6-phosphate | cytosol | 2.7.1.7 | - | -
Phosphopentomutase | Alpha-D-Ribose 1-phosphate <=> Alpha-D-Ribose 5-phosphate | cytosol | 5.4.2, 5.4.2.2, 5.4.2.7 | WP_018922144.1 | -
Phosphopentomutase 2 (deoxyribose) | 2-Deoxy-D-ribose 1-phosphate <=> 2-Deoxy-D-ribose 5-phosphate | cytosol | 5.4.2.7 | WP_018922144.1 | -
Deoxyribose-phosphate aldolase | 2-Deoxy-D-ribose 5-phosphate => Acetaldehyde + Glyceraldehyde 3-phosphate | cytosol | 4.1.2.4 | WP_018923712.1 | -
L-rhamnose isomerase | L-Rhamnose <=> L-Rhamnulose | cytosol | 5.3.1.14 | WP_018924506.1 | -
Rhamnulokinase | ATP + L-Rhamnulose => ADP + H+ + L-Rhamnulose 1-phosphate | cytosol | 2.7.1.5 | WP_018924505.1 | -
Sucrose hydrolyzing enzyme | H2O + Sucrose => D-Fructose + D-Glucose | cytosol | 3.2.1.48 | WP_018924276.1 | -
Trehalose-6-phosphate hydrolase | H2O + Alpha,alpha'-Trehalose 6-phosphate => D-Glucose 6-phosphate + D-Glucose | cytosol | 3.2.1.93 | WP_018921466.1 | -
Xylose isomerase | D-Xylose <=> D-Xylulose | cytosol | 5.3.1.5 | WP_018922986.1 | -
Xylulokinase | ATP + D-Xylulose => ADP + H+ + D-Xylulose 5-phosphate | cytosol | 2.7.1.17 | WP_018921981.1 or WP_018922985.1 | -
L-xylulokinase | ATP + L-Xylulose => ADP + H+ + L-Xylulose 5-phosphate | cytosol | 2.7.1.53 | - | -
L-xylulose 5-phosphate 3-epimerase | L-Xylulose 5-phosphate => L-Ribulose 5-phosphate | cytosol | 5.1.3.22 | WP_018924972.1 | -

Genes: WP_018923617.1, WP_018924888.1, WP_018923954.1, WP_018924232.1, WP_018922956.1, WP_018922676.1, WP_083910794.1, WP_018922019.1, WP_018922740.1, WP_018923045.1, WP_018923425.1, WP_018923453.1, WP_018924004.1, WP_018923487.1, WP_018924037.1, WP_018924030.1, WP_018921938.1, WP_051081171.1, WP_018924974.1, WP_018921704.1, WP_018921861.1, WP_018922842.1, WP_018922852.1, WP_018922879.1, WP_018923032.1, WP_018924397.1, WP_018923712.1, WP_018921771.1, WP_018922058.1, WP_018921767.1, WP_018922223.1, WP_018922955.1, WP_018922063.1, WP_018922022.1, WP_018922815.1, WP_018921969.1, WP_083910776.1, WP_018921981.1, WP_018922637.1, WP_018923537.1, WP_018921980.1, WP_018924899.1, WP_018922125.1, WP_018922603.1, WP_018923221.1, WP_018921887.1, WP_018922890.1, WP_018922745.1, WP_018924276.1, WP_018923901.1, WP_083910751.1, WP_051081155.1, WP_018921851.1, WP_018923066.1, WP_018921712.1, WP_018921935.1, WP_018922361.1, WP_018924859.1, WP_083910798.1, WP_018924375.1, WP_018924247.1, WP_018921736.1, WP_018922144.1, WP_018923225.1, WP_018924973.1, WP_018924972.1, WP_018924506.1, WP_018924505.1, WP_018924508.1, WP_018921466.1, WP_018921504.1, WP_018923072.1, WP_018922986.1, WP_018922985.1